Nucleotide interconversion in Acinetobacter guillouiae MSP4 18
Subsystem of AGORA2 Acinetobacter guillouiae MSP4 18, a genome-scale metabolic model of Acinetobacter guillouiae MSP4 18, version 2.01. It holds 48 reactions and 28 genes.

1. Adenylate Kinase, EC 2.7.4.3
   AMP + ATP <=> 2 ADP  (cytosol)
   Genes: L291_RS03455

2. adenylate kinase (Inorganic triphosphate), EC 2.7.4.3
   AMP + triphosphate(5-) <=> ADP + Diphosphate  (cytosol)
   Genes: L291_RS03455

3. Adenylate Cyclase, EC 4.6.1.1
   ATP => 3,5-cyclic AMP(1-) + Diphosphate  (cytosol)
   Genes: (L291_RS01820 or L291_RS14270 or L291_RS01825) or (L291_RS01820 or L291_RS14270 or L291_RS01825)

4. ADPribose Diphosphatase, EC 3.6.1.13
   ADPribose + H2O => AMP + 2 H+ + alpha-D-Ribose 5-phosphate  (cytosol)
   Genes: L291_RS04175

5. Adenylosuccinate Synthase, EC 6.3.4.4
   L-aspartate + GTP + IMP => N6-(1,2-Dicarboxyethyl)-AMP + GDP + 2 H+ + phosphate  (cytosol)
   Genes: L291_RS01345

6. Ap4A hydrolase, EC 3.6.1.41
   P(1),P(4)-bis(5-adenosyl) tetraphosphate(4-) + H2O => 2 ADP + 2 H+  (cytosol)
   Genes: L291_RS06755

7. 3, 5-Bisphosphate Nucleotidase, EC 3.1.3.7, 3.1.3.97
   H2O + adenosine 3,5-bismonophosphate(4-) => AMP + phosphate  (cytosol)
   Genes: L291_RS07700

8. Cytidylate Kinase (CMP), EC 2.7.4.14, 2.7.4.25
   ATP + CMP <=> ADP + CDP  (cytosol)
   Genes: L291_RS13865

9. Nucleoside-Diphosphate Kinase (ATP:CDP), EC 2.7.4.6
   ATP + CDP <=> ADP + CTP  (cytosol)
   Genes: L291_RS11845

10. dCTP deaminase, EC 3.5.4.13
   CTP + H2O + H+ => Ammonium + UTP  (cytosol)
   Genes: L291_RS12805

11. CTP Synthase (NH3), EC 6.3.4.2
   ATP + Ammonium + UTP => ADP + CTP + 2 H+ + phosphate  (cytosol)
   Genes: L291_RS20945

12. Nucleoside-Diphosphate Kinase (ATP:UDP), EC 2.7.4.6
   ATP + UDP <=> ADP + UTP  (cytosol)
   Genes: L291_RS11845

13. Ribonucleoside-Diphosphate Reductase (CDP), EC 1.17.4.1
   CDP + Reduced thioredoxin => dCDP + H2O + Oxidized thioredoxin  (cytosol)
   Genes: L291_RS06550 or L291_RS06545

14. Cytidylate Kinase (dCMP), EC 2.7.4.13, 2.7.4.14, 2.7.4.25
   ATP + dCMP <=> ADP + dCDP  (cytosol)
   Genes: L291_RS13865

15. Nucleoside-Diphosphate Kinase (ATP:dCDP), EC 2.7.4.6
   ATP + dCDP <=> ADP + dCTP  (cytosol)
   Genes: L291_RS11845

16. dCTP deaminase, EC 3.5.4.13
   dCTP + H2O + H+ => dUTP + Ammonium  (cytosol)
   Genes: L291_RS12805

17. Nucleoside-Diphosphate Kinase (ATP:dUDP), EC 2.7.4.6
   ATP + dUDP <=> ADP + dUTP  (cytosol)
   Genes: L291_RS11845

18. Deoxyguanylate Kinase (dGMP:ATP), EC 2.7.4.12, 2.7.4.13, 2.7.4.8
   ATP + dGMP <=> ADP + dGDP  (cytosol)
   Genes: L291_RS08650

19. Nucleoside-Diphosphate Kinase (ATP:dGDP), EC 2.7.4.6
   ATP + dGDP <=> ADP + dGTP  (cytosol)
   Genes: L291_RS11845

20. Deoxyuridine Phosphorylase, EC 2.4.2.1, 2.4.2.2, 2.4.2.3, 2.4.2.4
   Deoxyuridine + phosphate <=> 2-Deoxy-D-ribose 1-phosphate + uracil  (cytosol)
   Genes: L291_RS02400

21. IMP Dehydrogenase, EC 1.1.1.205
   H2O + IMP + NAD+ => H+ + NADH + Xanthosine 5-phosphate  (cytosol)
   Genes: L291_RS07290 or L291_RS02890

22. GMP Synthase, EC 6.3.5.2
   ATP + L-glutamine + H2O + Xanthosine 5-phosphate => AMP + L-glutamate + GMP + 2 H+ + Diphosphate  (cytosol)
   Genes: L291_RS22480

23. Guanylate Kinase (GMP:ATP), EC 2.7.4.8
   ATP + GMP <=> ADP + GDP  (cytosol)
   Genes: L291_RS08650

24. guanylate kinase (GMPdATP), EC 2.7.4.8
   dATP + GMP <=> dADP + GDP  (cytosol)
   Genes: L291_RS08650

25. Nucleoside-Diphosphate Kinase (ATP:dADP), EC 2.7.4.6
   ATP + dADP <=> ADP + dATP  (cytosol)
   Genes: L291_RS11845

26. ATP:AMP Phosphotransferase Ec:2.7.4.11
   ATP + dAMP(2-) <=> ADP + dADP  (cytosol)
   Genes: L291_RS03455

27. 5-Nucleotidase (GMP), EC 3.1.3.5
   GMP + H2O => Guanosine + phosphate  (cytosol)
   Genes: L291_RS21265

28. 5-Nucleotidase (XMP), EC 3.1.3.5
   H2O + Xanthosine 5-phosphate => phosphate + xanthosine  (cytosol)
   Genes: L291_RS21265

29. Purine-Nucleoside Phosphorylase (Xanthosine), EC 2.4.2.-, 2.4.2.1
   phosphate + xanthosine <=> alpha-D-Ribose 1-phosphate + Xanthine  (cytosol)
   Genes: L291_RS02400

30. Purine-Nucleoside Phosphorylase (Adenosine), EC 2.4.2.1
   Adenosine + phosphate <=> Adenine + alpha-D-Ribose 1-phosphate  (cytosol)
   Genes: L291_RS02400

31. Nucleoside-Diphosphate Kinase (ATP:GDP), EC 2.7.4.6
   ATP + GDP <=> ADP + GTP  (cytosol)
   Genes: L291_RS11845

32. 5-Nucleotidase (dAMP), EC 3.1.3.5, 3.1.3.89
   dAMP(2-) + H2O => 2-deoxyadenosine + phosphate  (cytosol)
   Genes: L291_RS21265

33. Deoxyadenosine Deaminase, EC 3.5.4.4
   2-deoxyadenosine + H2O + H+ => Deoxyinosine + Ammonium  (cytosol)
   Genes: L291_RS01245

34. 5-Nucleotidase (AMP), EC 3.1.3.5
   AMP + H2O => Adenosine + phosphate  (cytosol)
   Genes: L291_RS21265

35. Adenosine Kinase, EC 2.7.1.20, 2.7.1.74
   Adenosine + ATP => ADP + AMP + H+  (cytosol)

36. 5-Nucleotidase (dGMP), EC 3.1.3.5, 3.1.3.89
   dGMP + H2O => Deoxyguanosine + phosphate  (cytosol)
   Genes: L291_RS21265

37. guanosine-3,5-bis(diphosphate) 3-diphosphatase, EC 3.1.7.2
   H2O + Guanosine 3,5-bis(diphosphate) => GDP + Diphosphate  (cytosol)
   Genes: L291_RS08640 or L291_RS14060

38. Ribonucleoside-Diphosphate Reductase (ADP), EC 1.17.4.1
   ADP + Reduced thioredoxin => dADP + H2O + Oxidized thioredoxin  (cytosol)
   Genes: L291_RS06550 or L291_RS06545

39. Ribonucleoside-Diphosphate Reductase (GDP), EC 1.17.4.1
   GDP + Reduced thioredoxin => dGDP + H2O + Oxidized thioredoxin  (cytosol)
   Genes: L291_RS06550 or L291_RS06545

40. Ribonucleoside-Diphosphate Reductase (UDP), EC 1.17.4.1
   Reduced thioredoxin + UDP => dUDP + H2O + Oxidized thioredoxin  (cytosol)
   Genes: L291_RS06550 or L291_RS06545

41. Sulfate Adenylyltransferase, EC 2.7.7.4
   ATP + H+ + sulfate => 5-adenylyl sulfate(2-) + Diphosphate  (cytosol)
   Genes: L291_RS06360 or L291_RS06355

42. Adenylyl-Sulfate Kinase, EC 2.7.1.25
   5-adenylyl sulfate(2-) + ATP => ADP + H+ + Phosphoadenosine phosphosulfate  (cytosol)

43. Thymidylate Synthase, EC 2.1.1.45
   dUMP + 5,10-Methylenetetrahydrofolate => 7,8-Dihydrofolate + dTMP  (cytosol)
   Genes: L291_RS09140

44. DTMP Kinase, EC 2.7.4.12, 2.7.4.13, 2.7.4.9
   ATP + dTMP => ADP + dTDP  (cytosol)
   Genes: L291_RS03695 or L291_RS12420

45. Nucleoside-Diphosphate Kinase (ATP:dTDP), EC 2.7.4.6
   ATP + dTDP <=> ADP + dTTP  (cytosol)
   Genes: L291_RS11845

46. UMP Kinase, EC 2.7.4.14, 2.7.4.22, 2.7.4.4
   ATP + UMP <=> ADP + UDP  (cytosol)

47. ITPcytidine 5-phosphotransferase, EC 2.7.4.14
   Cytidine + ITP(3-) => CMP + H+ + IDP(3-)  (cytosol)
   Genes: L291_RS13865

48. Nucleoside-Diphosphate Kinase (ATP:IDP), EC 2.7.4.6
   ATP + IDP(3-) <=> ADP + ITP(3-)  (cytosol)
   Genes: L291_RS11845

Genes: L291_RS03455, L291_RS01820, L291_RS14270, L291_RS01825, L291_RS04175, L291_RS01345, L291_RS06755, L291_RS07700, L291_RS20945, L291_RS13865, L291_RS01245, L291_RS12805, L291_RS08650, L291_RS03695, L291_RS12420, L291_RS02400, L291_RS22480, L291_RS07290, L291_RS02890, L291_RS11845, L291_RS21265, L291_RS08640, L291_RS14060, L291_RS06550, L291_RS06545, L291_RS06360, L291_RS06355, L291_RS09140